Gluconeogenesis in Toxoplasma gondii VEG

Class: Carbohydrate biosynthesis. Proteins placed by automatic annotation (unreviewed entries).

Member: triose-phosphate isomerase (EC 5.3.1.1). Genes: TGVEG_233500 (B6KK36), TGVEG_225930 (B9PMJ9)
  D-glyceraldehyde 3-phosphate = dihydroxyacetone phosphate [RHEA:18585]
Member: phosphoenolpyruvate carboxykinase (ATP) (EC 4.1.1.49). Genes: TGVEG_289650 (V4Z074), TGVEG_289930 (V4Z0N9)
  oxaloacetate + ATP = phosphoenolpyruvate + ADP + CO2 [RHEA:18617]
Other members. Genes: TGVEG_284190 (V4YQK1)
